Organism: Solanum tuberosum
Source: PotatoCyc table of 20230103 (computationally predicted pathway/genome database)

Reactions in order:
1. UDP-α-D-glucose + cis-zeatin => H+ + cis-zeatin-9-N-glucoside + UDP (EC 2.4.1)
   enzyme: cis-zeatin UDP glycosyltransferase, encoded by Soltu.DM.03G012280
2. UDP-α-D-glucose + kinetin => H+ + kinetin-9-N-glucoside + UDP (EC 2.4.1)
   enzyme: kinetin UDP glycosyltransferase, encoded by Soltu.DM.03G012280
3. UDP-α-D-glucose + benzyladenine => H+ + benzyladenine-9-N-glucoside + UDP (EC 2.4.1)
   enzyme: benzyladenine UDP glycosyltransferase, encoded by Soltu.DM.03G012280
4. UDP-α-D-glucose + N6-dimethylallyladenine => H+ + isopentenyladenine-9-N-glucoside + UDP (EC 2.4.1)
   enzyme: isopentenyladenine UDP glycosyltransferase, encoded by Soltu.DM.03G012280
5. UDP-α-D-glucose + dihydrozeatin => H+ + dihydrozeatin-9-N-glucoside + UDP (EC 2.4.1)
   enzyme: dihydrozeatin UDP glycosyltransferase, encoded by Soltu.DM.03G012280
6. UDP-α-D-glucose + trans-zeatin => H+ + trans-zeatin-9-N-glucoside + UDP (EC 2.4.1)
   enzyme: trans-zeatin UDP glycosyltransferase, encoded by Soltu.DM.03G012280

Genes (1): Soltu.DM.03G012280

The pathway described above is: cytokinins 9-N-glucoside biosynthesis

Identifier: PWY-2901
Pathway class: Cytokinin Biosynthesis; Metabolic Clusters
Evidence in the reference record: experimental
References: PMID 15342621

Summary (from the reference record of this pathway):
Several types of cytokinins conjugation exist which render cytokinins inactive. When plants are subjected to high levels of cytokinin application, high levels of N-glucosides are detected. In contrast to the O-glucosides, the 7-N- and 9-N-glucosides are resistant to glucosidases, and this feature, together with their accimilation in the plant, has led to the suggestion that N-glucosylation is involved in detoxification [PMID 15342621].
